Tyrosine Biosynthesis (SMP0398043, PW327310)

Organism: Escherichia coli IAI1
Category: Metabolite Pathway / Metabolic
Propagated by homology from SMP0000826

Description:
Tyrosine is one of the amino acid used in protein synthesis. The tyrosine biosynthesis pathways is connected with the chorismate biosynthesis pathway. Chorismate biosynthesis produce the chorismate, which can further be converted to prephenate by T-protein. Combined with cofactor, NAD, prephenate has been further converted to 4-Hydroxyphenylpyruvic acid by T-protein with generated NADH and carbon dioxide. Tyrosine aminotransferase catalyzes 4-Hydroxyphenylpyruvic acid to tyrosine, and also converts glutamic acid to oxoglutaric acid. Tyrosine will be further catalyzed into various molecules such as 2-iminoacetate, p-Cresol, 5'Deoxyadenosine and L-Methionine; or it will be exported from cell via the lysine exporter.

Proteins:
Uncharacterized protein YbjE; T-protein; Aromatic-amino-acid aminotransferase; Dehydroglycine synthase; phosphoanhydride phosphorylase 

Genes in the diagram:
ybjE, tyrA, tyrB, thiH, appA

Compounds and other labels in the diagram:
2-iminoacetate; 4-Hydroxyphenylpyruvic acid; 5'-Deoxyadenosine; Carbon dioxide; Chorismate; Hydrogen Ion; L-Glutamic acid; L-Methionine; L-Tyrosine; NAD; NADH; NADP; NADPH; O-Phosphotyrosine; Oxoglutaric acid; p-Cresol; Phosphate; Prephenate; S-Adenosylmethionine; Water

References:
PMID 6396419, PMID 9205837, PMID 9278503, PMID 3521591, PMID 3907634, PMID 3308851, PMID 8432721, PMID 8265357, PMID 2168385, PMID 3038201, PMID 1658595, PMID 8905232, PMID 16738553